Organism: Hirundo rustica rustica. Proteins placed by automatic annotation (unreviewed entries).

Member: 2-methoxy-6-polyprenyl-1,4-benzoquinol methylase (EC 2.1.1.201). Genes: COQ5 (DUI87_17512, A0A3M0KFS7)
  a 2-methoxy-6-(all-trans-polyprenyl)benzene-1,4-diol + S-adenosyl-L-methionine = a 5-methoxy-2-methyl-3-(all-trans-polyprenyl)benzene-1,4-diol + S-adenosyl-L-homocysteine + H(+) [RHEA:28286]
Member: 4-hydroxybenzoate polyprenyltransferase (EC 2.5.1.39). Genes: DUI87_31958 (A0A3M0ITI1)
  all-trans-decaprenyl diphosphate + 4-hydroxybenzoate = 4-hydroxy-3-(all-trans-decaprenyl)benzoate + diphosphate [RHEA:44564]
  menadiol + (2E,6E,10E)-geranylgeranyl diphosphate = menaquinol-4 + diphosphate [RHEA:74083]
Member: 3-demethoxyubiquinol 3-hydroxylase (EC 1.14.99.60). Genes: COQ7 (DUI87_05398, A0A3M0KX36)
  a 5-methoxy-2-methyl-3-(all-trans-polyprenyl)benzene-1,4-diol + AH2 + O2 = a 3-demethylubiquinol + A + H2O [RHEA:50908]
Member: 4-hydroxy-3-methoxy-5-polyprenylbenzoate decarboxylase (EC 4.1.1.130). Genes: COQ4 (DUI87_30154, A0A3M0IXH8)
  a 4-hydroxy-3-methoxy-5-(all-trans-polyprenyl)benzoate + H(+) = a 2-methoxy-6-(all-trans-polyprenyl)phenol + CO2 [RHEA:81179]
Member: 2-methoxy-6-polyprenylphenol 4-hydroxylase (EC 1.14.15.46); 4-hydroxy-3-polyprenylbenzoate 5-hydroxylase (EC 1.14.15.45). Genes: COQ6 (DUI87_23220, A0A3M0JI71)
  a 2-methoxy-6-(all-trans-polyprenyl)phenol + 2 reduced [2Fe-2S]-[ferredoxin] + O2 + 2 H(+) = a 2-methoxy-6-(all-trans-polyprenyl)benzene-1,4-diol + 2 oxidized [2Fe-2S]-[ferredoxin] + H2O [RHEA:81183]
  a 4-hydroxy-3-(all-trans-polyprenyl)benzoate + 2 reduced [2Fe-2S]-[ferredoxin] + O2 + 2 H(+) = a 3,4-dihydroxy-5-(all-trans-polyprenyl)benzoate + 2 oxidized [2Fe-2S]-[ferredoxin] + H2O [RHEA:81195]
Other members. Genes: DUI87_14230 (A0A3M0K807), DUI87_09834 (A0A3M0KI68)

Pathway: ubiquinone biosynthesis (cofactor biosynthesis) in Hirundo rustica rustica.
